Organism: Oceanites oceanicus. Proteins placed by automatic annotation (unreviewed entries).

Sub-pathway: D-ribose 5-phosphate from D-ribulose 5-phosphate (non-oxidative stage)
Step 1 of 1: ribose-5-phosphate isomerase (EC 5.3.1.6). Genes: Rpia (OCEOCE_R10064, A0A7K8UCC8)
  aldehydo-D-ribose 5-phosphate = D-ribulose 5-phosphate [RHEA:14657]

Sub-pathway: D-glyceraldehyde 3-phosphate and beta-D-fructose 6-phosphate from D-ribose 5-phosphate and D-xylulose 5-phosphate (non-oxidative stage)
Step 2 of 3: transaldolase (EC 2.2.1.2). Genes: Taldo1 (OCEOCE_R14428, A0A7K8U5L5)
  D-sedoheptulose 7-phosphate + D-glyceraldehyde 3-phosphate = D-erythrose 4-phosphate + beta-D-fructose 6-phosphate [RHEA:17053]

Sub-pathway: D-ribulose 5-phosphate from D-glucose 6-phosphate (oxidative stage)
Step 2 of 3: 6-phosphogluconolactonase (EC 3.1.1.31). Genes: Pgls (OCEOCE_R01189, A0A7K8UNL3)
  6-phospho-D-glucono-1,5-lactone + H2O = 6-phospho-D-gluconate + H(+) [RHEA:12556]
Step 2 of 3: 6-phosphogluconolactonase (EC 3.1.1.31); glucose-6-phosphate dehydrogenase (NADP(+)) (EC 1.1.1.49); glucose-6-phosphate dehydrogenase [NAD(P)(+)] (EC 1.1.1.363); glucose 1-dehydrogenase [NAD(P)(+)] (EC 1.1.1.47). Genes: H6pd (OCEOCE_R11085, A0A7K8U769)
  6-phospho-D-glucono-1,5-lactone + H2O = 6-phospho-D-gluconate + H(+) [RHEA:12556]
  D-glucose 6-phosphate + NADP(+) = 6-phospho-D-glucono-1,5-lactone + NADPH + H(+) [RHEA:15841]
  D-glucose 6-phosphate + NAD(+) = 6-phospho-D-glucono-1,5-lactone + NADH + H(+) [RHEA:38215]
  D-glucose 6-sulfate + NADP(+) = 6-sulfo-D-glucono-1,5-lactone + NADPH + H(+) [RHEA:62080]
  D-glucose + NADP(+) = D-glucono-1,5-lactone + NADPH + H(+) [RHEA:14405]
  D-glucose + NAD(+) = D-glucono-1,5-lactone + NADH + H(+) [RHEA:14293]
  D-glucosamine 6-phosphate + NADP(+) = 2-amino-2-deoxy-6-phospho-D-glucono-1,5-lactone + NADPH + 2 H(+) [RHEA:62088]
  D-galactose 6-phosphate + NADP(+) = 6-phospho-D-galactono-1,5-lactone + NADPH + H(+) [RHEA:62072]
  D-galactose 6-phosphate + NAD(+) = 6-phospho-D-galactono-1,5-lactone + NADH + H(+) [RHEA:62076]
  2-deoxy-D-glucose 6-phosphate + NADP(+) = 2-deoxy-6-phospho-D-glucono-1,5-lactone + NADPH + H(+) [RHEA:62068]
  2-deoxy-D-glucose 6-phosphate + NAD(+) = 2-deoxy-6-phospho-D-glucono-1,5-lactone + NADH + H(+) [RHEA:62064]

Pathway: pentose phosphate pathway (carbohydrate degradation) in Oceanites oceanicus.
